A KEGG organism pathway
Organism: Cryobacterium sp. LW097 (Prokaryotes > Bacteria > Actinomycetota > Cryobacterium)
Projected from a reference pathway through KEGG orthologs, so not all of it need apply to this organism.

Interactions and regulation (reference wiring, genes placed by orthology):
- Orthophosphate is linked to B7495_02290 [phoR] (relation type not given).
- B7495_02290 [phoR] activates B7495_02770 [phoB] by phosphorylation.
- Orthophosphate is linked to B7495_13610 [senX3] (relation type not given).
- B7495_13610 [senX3] activates B7495_13605 [regX3] by phosphorylation.
- B7495_13605 [regX3] induces expression of pstS and B7495_13610 [senX3].
- Potassium cation activates B7495_17420 [kdpD].
- B7495_17420 [kdpD] activates B7495_17425 [kdpE] by phosphorylation.
- B7495_17425 [kdpE] induces expression of B7495_17405 [kdpA] and kdpB.

Genes:
- B7495_02290: two-component sensor histidine kinase [K07636; EC 2.7.13.3]
- B7495_02770: response regulator [K07657]
- B7495_13610: two-component sensor histidine kinase [K07768; EC 2.7.13.3]
- B7495_13605: DNA-binding response regulator [K07776]
- pstS (B7495_11855): phosphate ABC transporter substrate-binding protein PstS [K02040]
- pstS (B7495_13665): phosphate ABC transporter substrate-binding protein PstS [K02040]
- B7495_07290: flagellin [K02406]
- B7495_07285: flagellar biosynthesis protein FliA [K02405]
- B7495_07385: motility protein
- B7495_17420: histidine kinase [K07646; EC 2.7.13.3]
- B7495_17425: DNA-binding response regulator [K07667]
- B7495_17405: potassium-transporting ATPase subunit KdpA [K01546]
- kdpB (B7495_17410): K(+)-transporting ATPase subunit [K01547; EC 7.2.2.6]
- B7495_17415: potassium-transporting ATPase subunit

This pathway is Two-component system - Cryobacterium sp. LW097.
KEGG pathway cry02020
Class: Environmental Information Processing > Signal transduction
